MapMan bin: Phytohormone action > gibberellin > biosynthesis > gibberellin 20-oxidase
Species: Durio zibethinus
Database: MapMan bin assignment (PLAZA 5.0)
Identifier: 11.6.1.5
Parent bin: Phytohormone action > gibberellin > biosynthesis

Genes assigned to this bin (8):
- Duzib068G0622
- Duzib084G0214
- Duzib093G0526
- Duzib093G1025
- Duzib138G0188
- Duzib205G0812
- Duzib264G0590
- Duzib268G0112
